Predicted complex CCAR2-KANK2-KIF21A
Organism: Homo sapiens
Complex Portal accession: CPX-22121

Components:
KANK2 (KN motif and ankyrin repeat domain-containing protein 2, UniProt Q63ZY3)
KIF21A (Kinesin-like protein KIF21A, UniProt Q7Z4S6)
CCAR2 (Cell cycle and apoptosis regulator protein 2, UniProt Q8N163)

hu.MAP: huMAP3_06215.1
Evidence: machine learning method evidence used in automatic assertion (ECO:0008004)